Pathway: Fructose and mannose metabolism - Klebsiella ornithinolytica S12
KEGG pathway ron00051
Organism: Klebsiella ornithinolytica S12 (Prokaryotes > Bacteria > Enterobacteria > Klebsiella)
Derived from the reference map by orthology, which does not show that the pathway is active here.
Class: Metabolism > Carbohydrate metabolism

[GDP-Man biosynthesis, Fru-6P => GDP-Man (module M01000, partly present)]
(1) D-Fructose 6-phosphate <=> D-Mannose 6-phosphate. D-Mannose 6-phosphate <=> D-Fructose 6-phosphate (R00772, EC 5.3.1.8). Catalysed by mannose-6-phosphate isomerase: TE10_15995.
(2) D-Mannose 6-phosphate <=> D-Mannose 1-phosphate. Reaction R01818. No gene is listed for this step.
(3) D-Mannose 1-phosphate => GDP-mannose. GTP + D-Mannose 1-phosphate <=> Diphosphate + GDP-mannose (R00885, EC 2.7.7.13). Catalysed by mannose-1-phosphate guanylyltransferase: cpsB (TE10_19260).

[Further reactions]
  D-Fructose => D-Fructose 6-phosphate. ATP + D-Fructose <=> ADP + D-Fructose 6-phosphate (R00760, EC 2.7.1.4). Catalysed by fructokinase: TE10_07445, TE10_08480, TE10_22260.
  D-Fructose 6-phosphate => D-Fructose 1,6-bisphosphate. ATP + D-Fructose 6-phosphate <=> ADP + D-Fructose 1,6-bisphosphate (R00756, EC 2.7.1.11). Catalysed by 6-phosphofructokinase 1: TE10_02595, TE10_02760; 6-phosphofructokinase 2: TE10_17405.
  D-Fructose 1,6-bisphosphate => D-Fructose 6-phosphate. D-Fructose 1,6-bisphosphate + H2O <=> D-Fructose 6-phosphate + Orthophosphate (R00762, EC 3.1.3.11). Catalysed by fructose-1,6-bisphosphatase II: TE10_01670; fructose-1,6-bisphosphatase I: TE10_04595.
  D-Fructose 1,6-bisphosphate <=> D-Glyceraldehyde 3-phosphate. D-Fructose 1,6-bisphosphate <=> Glycerone phosphate + D-Glyceraldehyde 3-phosphate (R01068, EC 4.1.2.13). Catalysed by fructose-bisphosphate aldolase, class II: TE10_02610, TE10_07505, TE10_11540, TE10_23675; fructose-bisphosphate aldolase, class I: TE10_19485.
  D-Glyceraldehyde 3-phosphate <=> Glycerone phosphate (R01015, EC 5.3.1.1). Catalysed by triosephosphate isomerase (TIM): TE10_01690.
  D-Fructose 1-phosphate <=> Glycerone phosphate + D-Glyceraldehyde (R02568, EC 4.1.2.13). Catalysed by fructose-bisphosphate aldolase, class II: TE10_02610, TE10_07505, TE10_11540, TE10_23675; fructose-bisphosphate aldolase, class I: TE10_19485.
  D-Fructose 1-phosphate => D-Fructose 1,6-bisphosphate. ATP + D-Fructose 1-phosphate <=> ADP + D-Fructose 1,6-bisphosphate (R13203, EC 2.7.1.56). Catalysed by 1-phosphofructokinase: fruK (TE10_19850).
  D-Fructose => D-Fructose 1-phosphate. Protein N(pi)-phospho-L-histidine + D-Fructose <=> Protein histidine + D-Fructose 1-phosphate (R03232, EC 2.7.1.202). Catalysed by fructose PTS system EIIA component: TE10_11530; fructose PTS system EIIBC or EIIC component: TE10_11535, TE10_19845.
  D-Mannose => D-Mannose 6-phosphate. Protein N(pi)-phospho-L-histidine + D-Mannose <=> Protein histidine + D-Mannose 6-phosphate (R02630, EC 2.7.1.191). Catalysed by mannose PTS system EIIA component: TE10_05930; mannose PTS system EIIAB component: TE10_18175; mannose PTS system EIIC component: TE10_05920, TE10_18180; mannose PTS system EIID component: TE10_18185.
  L-Rhamnose <=> L-Rhamnulose (R02437, EC 5.3.1.14). Catalysed by L-rhamnose isomerase: TE10_02705.
  L-Rhamnulose => L-Rhamnulose 1-phosphate. ATP + L-Rhamnulose <=> ADP + L-Rhamnulose 1-phosphate (R03014, EC 2.7.1.5). Catalysed by rhamnulokinase: TE10_02710.
  L-Rhamnulose 1-phosphate => (S)-Lactaldehyde + Glycerone phosphate. L-Rhamnulose 1-phosphate <=> Glycerone phosphate + (S)-Lactaldehyde (R02263, EC 4.1.2.19). Catalysed by rhamnulose-1-phosphate aldolase: TE10_02700.
  L-Rhamnonate => 2-Dehydro-3-deoxy-L-rhamnonate. L-Rhamnonate <=> 2-Dehydro-3-deoxy-L-rhamnonate + H2O (R03774, EC 4.2.1.90). Catalysed by L-rhamnonate dehydratase: TE10_20130.
  2-Dehydro-3-deoxy-L-rhamnonate => (S)-Lactaldehyde. 2-Dehydro-3-deoxy-L-rhamnonate <=> (S)-Lactaldehyde + Pyruvate (R02261, EC 4.1.2.53). Catalysed by 2-dehydro-3-deoxy-L-rhamnonate aldolase: TE10_20120.
  D-Sorbitol <=> D-Fructose. D-Sorbitol + NAD+ <=> D-Fructose + NADH + H+ (R00875, EC 1.1.1.14). Catalysed by L-iditol 2-dehydrogenase: TE10_25145.
  alpha-D-Glucose <=> D-Fructose (R00878, EC 5.3.1.5). Catalysed by xylose isomerase: TE10_01275.
  D-Sorbitol => Sorbitol 6-phosphate. Protein N(pi)-phospho-L-histidine + D-Sorbitol <=> Protein histidine + Sorbitol 6-phosphate (R05820, EC 2.7.1.198). Catalysed by glucitol/sorbitol PTS system EIIA component: TE10_05075, TE10_22045; glucitol/sorbitol PTS system EIIB component: TE10_05070, srlE (TE10_22040); glucitol/sorbitol PTS system EIIC component: TE10_05080, srlA (TE10_22035).
  Sorbitol 6-phosphate <=> Sorbose 1-phosphate. Sorbitol 6-phosphate + NADP+ <=> Sorbose 1-phosphate + NADPH + H+ (R03234, EC 1.1.1.-). Catalysed by L-sorbose 1-phosphate reductase: TE10_03625.
  Sorbitol 6-phosphate <=> D-Fructose 6-phosphate. Sorbitol 6-phosphate + NAD+ <=> D-Fructose 6-phosphate + NADH + H+ (R07133, EC 1.1.1.140). Catalysed by sorbitol-6-phosphate 2-dehydrogenase: TE10_03650, TE10_22050.
  L-Fucose <=> L-Fuculose (R03163, EC 5.3.1.25, 5.3.1.3). Catalysed by L-fucose/D-arabinose isomerase: fucI (TE10_22730).
  L-Fuculose => L-Fuculose 1-phosphate. ATP + L-Fuculose <=> ADP + L-Fuculose 1-phosphate (R03241, EC 2.7.1.51). Catalysed by L-fuculokinase: TE10_22735.
  L-Fuculose 1-phosphate => (S)-Lactaldehyde + Glycerone phosphate. L-Fuculose 1-phosphate <=> Glycerone phosphate + (S)-Lactaldehyde (R02262, EC 4.1.2.17). Catalysed by L-fuculose-phosphate aldolase: TE10_22720.
  D-Allose => D-Allose 6-phosphate. ATP + D-Allose <=> ADP + D-Allose 6-phosphate (R03576, EC 2.7.1.55). Catalysed by allose kinase: TE10_04045.
  D-Allose 6-phosphate <=> D-Allulose 6-phosphate (R09030, EC 5.3.1.6). Catalysed by ribose 5-phosphate isomerase B: TE10_04075.
  D-Allulose 6-phosphate <=> D-Fructose 6-phosphate (R09031, EC 5.1.3.-). Catalysed by D-allulose-6-phosphate 3-epimerase: TE10_04050.
  L-Sorbose => Sorbose 1-phosphate. Protein N(pi)-phospho-L-histidine + L-Sorbose <=> Protein histidine + Sorbose 1-phosphate (R04076, EC 2.7.1.206). Catalysed by sorbose PTS system EIIA component: TE10_03645; sorbose PTS system EIIB component: TE10_03640; sorbose PTS system EIIC component: TE10_03635; sorbose PTS system EIID component: TE10_03630.
  alpha-L-Fucopyranose <=> beta-L-Fucopyranose (R10764, EC 5.1.3.29). Catalysed by L-fucose mutarotase: TE10_07050, TE10_22740.
  D-Mannitol 1-phosphate <=> D-Fructose 6-phosphate. D-Mannitol 1-phosphate + NAD+ <=> D-Fructose 6-phosphate + NADH + H+ (R00758, EC 1.1.1.17). Catalysed by mannitol-1-phosphate 5-dehydrogenase: TE10_01415.
  Mannitol <=> D-Fructose. Mannitol + NAD+ <=> D-Fructose + NADH + H+ (R00868, EC 1.1.1.11). Catalysed by D-arabinitol 4-dehydrogenase: TE10_19460.
  D-Mannitol 1-phosphate <=> Mannitol. D-Mannitol 1-phosphate + H2O <=> Mannitol + Orthophosphate (R02167, EC 3.1.3.22). Catalysed by mannitol-1-/sugar-/sorbitol-6-phosphatase: TE10_20285; mannitol-1-/sugar-/sorbitol-6-/2-deoxyglucose-6-phosphatase: TE10_12330, TE10_19445.
  Mannitol => D-Mannitol 1-phosphate. Protein N(pi)-phospho-L-histidine + Mannitol <=> Protein histidine + D-Mannitol 1-phosphate (R02704, EC 2.7.1.197). Catalysed by mannitol PTS system EIICBA or EIICB component: TE10_01410.

[Compounds on the reference map, across all species]
D-Fructose 6-phosphate; D-Fructose; GDP-mannose; Glycerone phosphate; D-Glyceraldehyde 3-phosphate; D-Mannose; (S)-Lactate; L-Sorbose; alpha-D-Glucose; D-Mannose 6-phosphate; GDP-L-fucose; D-Fructose 1,6-bisphosphate; Mannitol; (S)-Lactaldehyde; Mannan; L-Rhamnose; D-Glyceraldehyde; D-Mannose 1-phosphate; D-Mannitol 1-phosphate; beta-D-Fructose 2,6-bisphosphate; D-Sorbitol; L-Rhamnulose; GDP-D-mannuronate; L-Fucose; D-Fructose 1-phosphate; Sorbitol 6-phosphate; L-Fuculose 1-phosphate; L-Rhamnulose 1-phosphate; GDP-4-dehydro-6-deoxy-D-mannose; Fructan; D-Allose; L-Fuconate; L-Fuculose; (Alginate)n; L-Rhamnonate; L-Rhamnofuranose; 1,4-beta-D-Mannan; Sorbose 1-phosphate; D-Allose 6-phosphate; GDP-6-deoxy-D-talose; L-Fucose 1-phosphate; L-Rhamnono-1,4-lactone; GDP-6-deoxy-D-mannose; beta-D-Fructose 2-phosphate; 2-Dehydro-3-deoxy-L-fuconate; 2-Dehydro-3-deoxy-L-rhamnonate; (beta-D-Mannuronate)n; Oligouronide with 4-deoxy-alpha-L-erythro-hex-4-enopyranuronosyl group; ADP-mannose; 2-(alpha-D-Mannosyl)-3-phosphoglycerate; 2-O-(alpha-D-Mannosyl)-D-glycerate; L-Fucono-1,5-lactone; D-Allulose 6-phosphate; 2,4-Diketo-3-deoxy-L-fuconate; beta-L-Fucopyranose

[Related pathways]
  Glycolysis / Gluconeogenesis; Galactose metabolism; Ascorbate and aldarate metabolism; Amino sugar and nucleotide sugar metabolism; Pyruvate metabolism
